PRPP biosynthesis

Organism: Zea mays CML333
Source: MaizeGDB_E2P2_CML333 E2P2 pathway table (computationally predicted pathway/genome database)

Reactions in order:
1. D-ribose 5-phosphate + ATP => H+ + 5-phospho-α-D-ribose 1-diphosphate + AMP (EC 2.7.6.1; PRPPSYN-RXN)
   enzyme: ribose-phosphate diphosphokinase, encoded by Zm00026ab000220, Zm00026ab155450, Zm00026ab190770, Zm00026ab233400, Zm00026ab255150, Zm00026ab390550

Genes (6): Zm00026ab000220, Zm00026ab155450, Zm00026ab190770, Zm00026ab233400, Zm00026ab255150, Zm00026ab390550

Identifier: PWY0-662
Synonyms: 5-phosphoribosyl 1-pyrophosphate biosynthesis
Pathway class: Sugar Phosphate Biosynthesis
Linked pathways: D-ribose 5-phosphate -> pentose phosphate pathway (non-oxidative branch) -> ribose phosphorylation
Evidence in the reference record: experimental

Summary (from the reference record of this pathway):
General background: Phosphoribosyl-α-1-diphosphate (PRPP) is the starting point for the de novo biosynthesis of purines (see DENOVOPURINE3-PWY, superpathway of purine nucleotides de novo biosynthesis I) and histidine biosynthesis and is the phosphoribosyl donor involved in the biosynthesis and salvage of pyrimidines (see UMP biosynthesis, pyrimidine salvage pathway) and tryptophan biosynthesis. Therefore PRPP synthases catalyzing PRPP are believed to be essential for all free living organisms [PMID 15820655]. PRPP may be synthesized from ribose 5-phosphate by PRPP synthase or, alternately, by the enzymes phosphopentomutase, ribose 1-phosphokinase (putative), and ribose 1,5-bisphosphokinase as shown in E. coli [PMID 12700258]. About the pathway: The PRPP synthases catalyzing the formation of PRPP from ribose 5-phosphate (RPP) can be divided into two classes. Class 1 comprises the 'classical' PRPP synthases requiring inorganic phosphate (Pi) for maximal activity. Class 2 is a recently discovered novel group of PRPP synthases which do not need Pi for activity, exhibit a low specificity for diphosphoryl donors and lack allosteric regulation [PMID 11278632] [PMID 11604537]. The genes encoding four isoforms of 5-phospho-D-ribosyl alpha-1-diphosphate synthase, i.e. PRPP synthases 1 to 4 have been identified in Arabidopsis thaliana and partially characterized. PRPP synthases 1 and 2 belong to the classic class I and reach maximal activity only when provided with Pi whereas PRPP synthases 3 and 4 were independent of Pi for activity [PMID 10082968]. The occurrence of those two classes of PRPP synthases in plants has been discussed as a functional redundancy that may support the PRPP formation over a wide range and more independent of intracellular Pi concentrations.
